MapMan bin: Cellular respiration > tricarboxylic acid cycle > succinate dehydrogenase complex > components > component SDH8
Species: Helianthus annuus
Database: MapMan bin assignment (PLAZA 5.0)
Identifier: 2.3.6.1.8
Parent bin: Cellular respiration > tricarboxylic acid cycle > succinate dehydrogenase complex > components

Genes assigned to this bin (2):
- HanXRQChr13g0414071
- HanXRQChr06g0166891
